676775940 targets (part 4 of 4)
Sisymbrium irio, PlantRegMap

Method: promoter scan with the factor's binding motif, no further support

Genes with the motif in their promoter, continued:
676770414, 676770420, 676770426, 676770438, 676770440, 676770444, 676770448, 676770456, 676770488, 676770508, 676770554, 676770556, 676770558, 676770578, 676770580, 676770608, 676770640, 676770646, 676770650, 676770686, 676770712, 676770728, 676770740, 676770758, 676770810,
676770814, 676770840, 676770846, 676770860, 676770894, 676770908, 676770918, 676770928, 676770980, 676771018, 676771030, 676771034, 676771042, 676771056, 676771066, 676771078, 676771084, 676771096, 676771098, 676771100, 676771110, 676771142, 676771148, 676771172, 676771182,
676771190, 676771230, 676771250, 676771272, 676771296, 676771302, 676771310, 676771316, 676771320, 676771324, 676771342, 676771360, 676771398, 676771406, 676771420, 676771422, 676771438, 676771444, 676771450, 676771452, 676771454, 676771460, 676771486, 676771496, 676771502,
676771504, 676771508, 676771514, 676771520, 676771522, 676771528, 676771546, 676771552, 676771566, 676771576, 676771578, 676771590, 676771596, 676771614, 676771618, 676771622, 676771640, 676771674, 676771722, 676771734, 676771750, 676771752, 676771774, 676771780, 676771786,
676771792, 676771802, 676771812, 676771818, 676771834, 676771858, 676771904, 676771910, 676771912, 676771926, 676771940, 676771986, 676771992, 676772014, 676772024, 676772034, 676772036, 676772046, 676772066, 676772074, 676772082, 676772118, 676772148, 676772156, 676772158,
676772162, 676772166, 676772178, 676772180, 676772186, 676772190, 676772194, 676772216, 676772220, 676772228, 676772242, 676772258, 676772260, 676772266, 676772278, 676772280, 676772320, 676772324, 676772328, 676772336, 676772342, 676772344, 676772362, 676772368, 676772372,
676772382, 676772388, 676772416, 676772422, 676772492, 676772506, 676772518, 676772530, 676772534, 676772540, 676772570, 676772608, 676772614, 676772622, 676772642, 676772674, 676772676, 676772680, 676772712, 676772722, 676772726, 676772740, 676772746, 676772762, 676772778,
676772786, 676772788, 676772794, 676772802, 676772816, 676772818, 676772840, 676772862, 676772932, 676772946, 676772948, 676772960, 676772974, 676772978, 676772994, 676772996, 676773016, 676773030, 676773034, 676773056, 676773060, 676773064, 676773068, 676773078, 676773080,
676773088, 676773102, 676773108, 676773122, 676773126, 676773132, 676773142, 676773146, 676773162, 676773170, 676773188, 676773190, 676773196, 676773198, 676773216, 676773226, 676773228, 676773254, 676773272, 676773284, 676773286, 676773294, 676773310, 676773358, 676773360,
676773364, 676773366, 676773380, 676773422, 676773424, 676773452, 676773486, 676773490, 676773492, 676773498, 676773506, 676773510, 676773516, 676773522, 676773528, 676773532, 676773542, 676773548, 676773590, 676773594, 676773600, 676773608, 676773734, 676773750, 676773786,
676773794, 676773804, 676773818, 676773822, 676773844, 676773864, 676773876, 676773892, 676773902, 676773916, 676773928, 676773934, 676773944, 676773948, 676773950, 676773956, 676773960, 676773976, 676773978, 676773980, 676773986, 676773992, 676773994, 676774014, 676774018,
676774020, 676774024, 676774030, 676774032, 676774040, 676774042, 676774044, 676774048, 676774050, 676774054, 676774060, 676774062, 676774068, 676774076, 676774100, 676774102, 676774112, 676774116, 676774124, 676774136, 676774140, 676774168, 676774178, 676774182, 676774220,
676774228, 676774244, 676774262, 676774270, 676774278, 676774288, 676774320, 676774324, 676774340, 676774342, 676774352, 676774356, 676774384, 676774388, 676774390, 676774396, 676774398, 676774400, 676774410, 676774462, 676774488, 676774498, 676774528, 676774530, 676774534,
676774538, 676774544, 676774550, 676774552, 676774562, 676774564, 676774566, 676774570, 676774576, 676774578, 676774582, 676774596, 676774600, 676774604, 676774624, 676774658, 676774662, 676774668, 676774682, 676774690, 676774710, 676774720, 676774724, 676774732, 676774734,
676774736, 676774740, 676774742, 676774756, 676774788, 676774792, 676774794, 676774824, 676774828, 676774830, 676774840, 676774878, 676774904, 676774914, 676774980, 676775008, 676775028, 676775032, 676775036, 676775046, 676775098, 676775108, 676775114, 676775122, 676775124,
676775140, 676775142, 676775160, 676775172, 676775180, 676775218, 676775268, 676775276, 676775292, 676775304, 676775312, 676775314, 676775324, 676775352, 676775354, 676775368, 676775372, 676775374, 676775380, 676775386, 676775418, 676775422, 676775426, 676775434, 676775472,
676775512, 676775516, 676775522, 676775568, 676775612, 676775616, 676775618, 676775620, 676775658, 676775664, 676775666, 676775690, 676775694, 676775698, 676775708, 676775710, 676775714, 676775730, 676775738, 676775788, 676775838, 676775840, 676775878, 676775884, 676775890,
676775902, 676775906, 676775916, 676775924, 676775926, 676775930, 676775932, 676775934, 676775938, 676775946, 676775948, 676775950, 676775956, 676775958, 676775964, 676775968, 676775974, 676775978, 676775980, 676775982, 676775986, 676775994, 676775996, 676776004, 676776010,
676776032, 676776034, 676776036, 676776040, 676776044, 676776056, 676776066, 676776074, 676776094, 676776096, 676776098, 676776100, 676776106, 676776122, 676776124, 676776128, 676776130, 676776138, 676776140, 676776156, 676776158, 676776166, 676776172, 676776174, 676776186,
676776190, 676776200, 676776212, 676776226, 676776228, 676776238, 676776240, 676776246, 676776252, 676776254, 676776264, 676776274, 676776276, 676776294, 676776324, 676776328, 676776334, 676776354, 676776360, 676776382, 676776406, 676776412, 676776414, 676776442, 676776466,
676776502, 676776548, 676776562, 676776566, 676776578, 676776582, 676776590, 676776594, 676776598, 676776600, 676776602, 676776612, 676776618, 676776656, 676776658, 676776664, 676776668, 676776670, 676776674, 676776676, 676776680, 676776682, 676776704, 676776714, 676776718,
676776720, 676776724, 676776734, 676776790, 676776832, 676776864, 676776872, 676776874, 676776880, 676776898, 676776906, 676776908, 676776910, 676776914, 676776922, 676776928, 676776958, 676776974, 676776990, 676776994, 676777004, 676777046, 676777056, 676777058, 676777080,
676777082, 676777112, 676777120, 676777124, 676777134, 676777138, 676777170, 676777172, 676777178, 676777186, 676777188, 676777194, 676777196, 676777202, 676777204, 676777206, 676777218, 676777220, 676777270, 676777296, 676777310, 676777312, 676777314, 676777316, 676777318,
676777320, 676777330, 676777364, 676777368, 676777374, 676777376, 676777384, 676777416, 676777430, 676777464, 676777468, 676777470, 676777480, 676777492, 676777494, 676777496, 676777500, 676777510, 676777512, 676777518, 676777524, 676777532, 676777546, 676777548, 676777552,
676777556, 676777564, 676777566, 676777628, 676777640, 676777656, 676777660, 676777666, 676777684, 676777690, 676777692, 676777700, 676777728, 676777774, 676777786, 676777788, 676777800, 676777804, 676777822, 676777842, 676777852, 676777854, 676777860, 676777876, 676777894,
676777906, 676777916, 676777926, 676777952, 676777960, 676777966, 676777970, 676777984, 676777994, 676778000, 676778004, 676778018, 676778024, 676778032, 676778046, 676778048, 676778054, 676778078, 676778092, 676778102, 676778112, 676778128, 676778130, 676778156, 676778158,
676778160, 676778182, 676778230, 676778238, 676778242, 676778266, 676778294, 676778306, 676778410, 676778418, 676778422, 676778436, 676778456, 676778462, 676778468, 676778478, 676778480, 676778482, 676778484, 676778486, 676778500, 676778502, 676778512, 676778524, 676778564,
676778608, 676778638, 676778652, 676778654, 676778676, 676778736, 676778738, 676778768, 676778772, 676778778, 676778796, 676778810, 676778812, 676778822, 676778840, 676778844, 676778866, 676778878, 676778884, 676778890, 676778896, 676778900, 676778930, 676778932, 676778934,
676778936, 676778954, 676778982, 676778984, 676778988, 676779010, 676779012, 676779014, 676779016, 676779064, 676779068, 676779076, 676779090, 676779094, 676779102, 676779104, 676779110, 676779112, 676779116, 676779118, 676779146, 676779190, 676779192, 676779206, 676779216,
676779224, 676779244, 676779250, 676779300, 676779302, 676779316, 676779318, 676779326, 676779346, 676779348, 676779352, 676779374, 676779412, 676779476, 676779486, 676779498, 676779548, 676779550, 676779628, 676779640, 676779644, 676779648, 676779654, 676779656, 676779668,
676779680, 676779700, 676779704, 676779712, 676779738, 676779748, 676779758, 676779766, 676779776, 676779782, 676779814, 676779838, 676779842, 676779852, 676779858, 676779862, 676779864, 676779872, 676779880, 676779886, 676779894, 676779898, 676779902, 676779906, 676779914,
676779926, 676779928, 676779968, 676779972, 676779982, 676780010, 676780022, 676780032, 676780034, 676780036, 676780038, 676780060, 676780070, 676780084, 676780086, 676780120, 676780122, 676780138, 676780144, 676780150, 676780168, 676780192, 676780212, 676780216, 676780218,
676780230, 676780232, 676780242, 676780264, 676780306, 676780324, 676780360, 676780382, 676780384, 676780394, 676780420, 676780422, 676780432, 676780442, 676780450, 676780472, 676780480, 676780482, 676780504, 676780508, 676780552, 676780554, 676780558, 676780596, 676780610,
676780616, 676780618, 676780624, 676780630, 676780636, 676780638, 676780642, 676780644, 676780648, 676780666, 676780672, 676780674, 676780676, 676780678, 676780690, 676780714, 676780726, 676780730, 676780734, 676780746, 676780754, 676780760, 676780764, 676780790, 676780808,
676780816, 676780818, 676780820, 676780840, 676780846, 676780850, 676780860, 676780866, 676780878, 676780886, 676780888, 676780896, 676780910, 676780928, 676780932, 676780936, 676780940, 676780948, 676780950, 676780960, 676780964, 676780980, 676780988, 676780992, 676781010,
676781014, 676781022, 676781028, 676781038, 676781040, 676781048, 676781098, 676781114, 676781118, 676781120, 676781132, 676781134, 676781138, 676781142, 676781166, 676781168, 676781172, 676781180, 676781188, 676781200, 676781224, 676781226, 676781264, 676781298, 676781300,
676781302, 676781304, 676781318, 676781324, 676781332, 676781338, 676781348, 676781350, 676781354, 676781358, 676781366, 676781368, 676781390, 676781394, 676781400, 676781402, 676781408, 676781410, 676781412, 676781426, 676781430, 676781476, 676781500, 676781516, 676781522,
676781524, 676781544, 676781568, 676781572, 676781580, 676781584, 676781590, 676781618, 676781648, 676781682, 676781690, 676781704, 676781724, 676781762, 676781766, 676781772, 676781776, 676781788, 676781820, 676781832, 676781834, 676781836, 676781874, 676781880, 676781902,
676781912, 676781914, 676781920, 676781924, 676781926, 676781930, 676781944, 676781952, 676781956, 676781958, 676781980, 676782000, 676782004, 676782016, 676782026, 676782046, 676782052, 676782070, 676782092, 676782108, 676782110, 676782124, 676782128, 676782132, 676782144,
676782168, 676782186, 676782196, 676782200, 676782214, 676782220, 676782222, 676782224, 676782234, 676782250, 676782260, 676782266, 676782270, 676782284, 676782290, 676782294, 676782296, 676782300, 676782304, 676782314, 676782324, 676782326, 676782340, 676782346, 676782356,
676782358, 676782366, 676782368, 676782372, 676782414, 676782422, 676782424, 676782430, 676782446, 676782472, 676782480, 676782482, 676782484, 676782486, 676782492, 676782518, 676782522, 676782528, 676782550, 676782554, 676782558, 676782576, 676782580, 676782592, 676782596,
676782606, 676782638, 676782642, 676782650, 676782652, 676782662, 676782666, 676782674, 676782676, 676782680, 676782696, 676782700, 676782762, 676782778, 676782798, 676782804, 676782806, 676782820, 676782840, 676782844, 676782846, 676782910, 676782912, 676782918, 676782936,
676782952, 676782966, 676782972, 676782980, 676782984, 676782988, 676782994, 676783014, 676783032, 676783034, 676783068, 676783086, 676783092, 676783100, 676783140, 676783142, 676783160, 676783162, 676783164, 676783176, 676783204, 676783240, 676783248, 676783250, 676783270,
676783282, 676783302, 676783318, 676783334, 676783346, 676783356, 676783360, 676783366, 676783378, 676783388, 676783390, 676783392, 676783398, 676783420, 676783436, 676783440, 676783444, 676783446, 676783448, 676783454, 676783456, 676783466, 676783516, 676783518, 676783528,
676783546, 676783554, 676783568, 676783570, 676783572, 676783582, 676783594, 676783608, 676783612, 676783614, 676783618, 676783632, 676783640, 676783656, 676783670, 676783674, 676783706, 676783716, 676783810, 676783812, 676783820, 676783846, 676783868, 676783884, 676783890,
676783896, 676783914, 676783940, 676783944, 676783946, 676783966, 676783974, 676783994, 676783996, 676784004, 676784006, 676784032, 676784034, 676784038, 676784044, 676784048, 676784082, 676784092, 676784100, 676784102, 676784118, 676784120, 676784136, 676784152, 676784170,
676784172, 676784256, 676784268, 676784300, 676784302, 676784306, 676784312, 676784318, 676784320, 676784322, 676784334, 676784336, 676784374, 676784376, 676784384, 676784396, 676784398, 676784416, 676784436, 676784446, 676784454, 676784456, 676784458, 676784462, 676784464,
676784490, 676784492, 676784504, 676784506, 676784510, 676784516, 676784528, 676784532, 676784538, 676784540, 676784542, 676784548, 676784554, 676784560, 676784564, 676784566, 676784568, 676784570, 676784576, 676784584, 676784586, 676784588, 676784594, 676784598, 676784604,
676784608, 676784612, 676784614, 676784628, 676784630, 676784652, 676784654, 676784670, 676784672, 676784674, 676784676, 676784682, 676784684, 676784702, 676784706, 676784720, 676784722, 676784728, 676784732, 676784742, 676784756, 676784768, 676784782, 676784814, 676784832,
676784862, 676784916, 676784938, 676784946, 676784956, 676784960, 676784962, 676784966, 676785008, 676785018, 676785020, 676785048, 676785068, 676785088, 676785096, 676785098, 676785114, 676785122, 676785132, 676785142, 676785146, 676785178, 676785180, 676785182, 676785184,
676785186, 676785194, 676785200, 676785202, 676785206, 676785236, 676785248, 676785252, 676785278, 676785280, 676785288, 676785302, 676785304, 676785328, 676785352, 676785384, 676785390, 676785396, 676785408, 676785416, 676785420, 676785422, 676785426, 676785434, 676785438,
676785440, 676785452, 676785454, 676785456, 676785476, 676785496, 676785506, 676785522, 676785526, 676785540, 676785562, 676785566, 676785574, 676785576, 676785592, 676785600, 676785606, 676785608, 676785618, 676785630, 676785640, 676785664, 676785666, 676785668, 676785674,
676785678, 676785684, 676785686, 676785714, 676785716, 676785718, 676785720, 676785724, 676785728, 676785730, 676785736, 676785740, 676785746, 676785748, 676785750, 676785752, 676785756, 676785760, 676785766, 676785772, 676785778, 676785786, 676785816, 676785822, 676785828,
676785832, 676785842, 676785872, 676785894, 676785928, 676785930, 676785932, 676785946, 676785980, 676786012, 676786026, 676786030, 676786052, 676786056, 676786064, 676786070, 676786072, 676786076, 676786080, 676786086, 676786102, 676786106, 676786146, 676786154, 676786160,
676786204, 676786216, 676786218, 676786262, 676786318, 676786328, 676786332, 676786336, 676786340, 676786352, 676786362, 676786370, 676786376, 676786380, 676786434, 676786442, 676786446, 676786462, 676786468, 676786482, 676786484, 676786528, 676786536, 676786538, 676786540,
676786554, 676786558, 676786564, 676786568, 676786578, 676786588, 676786590, 676786598, 676786600, 676786604, 676786614, 676786620, 676786632, 676786638, 676786652, 676786654, 676786662, 676786680, 676786686, 676786690, 676786736, 676786738, 676786740, 676786762, 676786764,
676786770, 676786784, 676786786, 676786788, 676786810, 676786812, 676786834, 676786840, 676786862, 676786866, 676786868, 676786870, 676786872, 676786874, 676786890, 676786922, 676786930, 676786938, 676786952, 676786968, 676786970, 676786986, 676787008, 676787022, 676787052,
676787090, 676787136, 676787148, 676787164, 676787166, 676787198, 676787220, 676787234, 676787258, 676787268, 676787280, 676787302, 676787332, 676787366, 676787376, 676787404, 676787438, 676787462, 676787476, 676787478, 676787496, 676787498, 676787538, 676787540, 676787560,
676787568, 676787578, 676787588, 676787590, 676787594, 676787602, 676787622, 676787624, 676787628, 676787630, 676787632, 676787640, 676787670, 676787700, 676787714, 676787734, 676787784, 676787788, 676787796, 676787798, 676787830, 676787858, 676787864, 676787886, 676787906,
676787908, 676787936, 676787938, 676787954, 676787992, 676787998, 676788028, 676788042, 676788062, 676788068, 676788080, 676788092, 676788108, 676788112, 676788122, 676788124, 676788126, 676788162, 676788168, 676788192, 676788196, 676788206, 676788210, 676788234, 676788248,
676788254, 676788256, 676788310, 676788322, 676788326, 676788328, 676788342, 676788362, 676788364, 676788394, 676788416, 676788438, 676788440, 676788448, 676788470, 676788474, 676788508, 676788538, 676788542, 676788546, 676788548, 676788550, 676788556, 676788560, 676788570,
676788574, 676788578, 676788580, 676788584, 676788590, 676788610, 676788622, 676788638, 676788644, 676788660, 676788662, 676788702, 676788706, 676788710, 676788712, 676788714, 676788758, 676788774, 676788840, 676788884, 676788888, 676788892, 676788904, 676788906, 676788914,
676788916, 676788948, 676788962, 676788976, 676788978, 676789018, 676789024, 676789026, 676789052, 676789066, 676789068, 676789072, 676789074, 676789084, 676789092, 676789098, 676789104, 676789106, 676789116, 676789120, 676789124, 676789132, 676789140, 676789154, 676789162,
676789170, 676789172, 676789178, 676789210, 676789212, 676789224, 676789228, 676789238, 676789242, 676789244, 676789248, 676789272, 676789276, 676789278, 676789280, 676789316, 676789318, 676789320, 676789346, 676789352, 676789354, 676789362, 676789376, 676789380, 676789392,
676789396, 676789404, 676789410, 676789430, 676789438, 676789442, 676789444, 676789458, 676789462, 676789466, 676789470, 676789472, 676789486, 676789522, 676789540, 676789552, 676789554, 676789556, 676789562, 676789590, 676789602, 676789604, 676789618, 676789622, 676789628,
676789632, 676789648, 676789668, 676789678, 676789694, 676789708, 676789712, 676789726, 676789740, 676789748, 676789758, 676789772, 676789780, 676789790, 676789802, 676789828, 676789856, 676789864, 676789878, 676789880, 676789882, 676789884, 676789898, 676789902, 676789904,
676789908, 676789912, 676789932, 676789942, 676789950, 676789952, 676789968, 676789970, 676790002, 676790004, 676790006, 676790028, 676790034, 676790038, 676790048, 676790068, 676790074, 676790076, 676790098, 676790108, 676790110, 676790114, 676790130, 676790132, 676790134,
676790138, 676790142, 676790148, 676790152, 676790180, 676790190, 676790200, 676790208, 676790210, 676790224, 676790230, 676790242, 676790260, 676790272, 676790278, 676790282, 676790312, 676790318, 676790346, 676790348, 676790358, 676790372, 676790374, 676790380, 676790402,
676790404, 676790440, 676790446, 676790470, 676790472, 676790480, 676790556, 676790594, 676790596, 676790608, 676790614, 676790616, 676790630, 676790640, 676790654, 676790656, 676790676, 676790690, 676790694, 676790700, 676790706, 676790718, 676790734, 676790746, 676790764,
676790770, 676790772, 676790778, 676790794, 676790806, 676790842, 676790850, 676790858, 676790866, 676790868, 676790870, 676790912, 676790920, 676790924, 676790942, 676790962, 676790964, 676790984, 676790994, 676790998, 676791004, 676791006, 676791008, 676791030, 676791034,
676791036, 676791056, 676791058, 676791072, 676791074, 676791078, 676791088, 676791092, 676791094, 676791100, 676791108, 676791122, 676791146, 676791154, 676791200, 676791216, 676791232, 676791234, 676791264, 676791272, 676791300, 676791320, 676791324, 676791326, 676791330,
676791376, 676791378, 676791382, 676791396, 676791400, 676791418, 676791436, 676791450, 676791462, 676791476, 676791478, 676791480, 676791488, 676791498, 676791502, 676791506, 676791508, 676791526, 676791548, 676791580, 676791600, 676791618, 676791620, 676791628, 676791638,
676791642, 676791654, 676791656, 676791664, 676791692, 676791694, 676791706, 676791712, 676791734, 676791744, 676791746, 676791778, 676791800, 676791806, 676791820, 676791822, 676791830, 676791836, 676791838, 676791842, 676791844, 676791862, 676791864, 676791922, 676791956,
676791958, 676791964, 676791966, 676791972, 676791982, 676791988, 676792000, 676792006, 676792012, 676792020, 676792022, 676792034, 676792048, 676792052, 676792060, 676792062, 676792066, 676792068, 676792092, 676792098, 676792114, 676792138, 676792148, 676792166, 676792178,
676792188, 676792192, 676792220, 676792228, 676792232, 676792320, 676792322, 676792332, 676792354, 676792364, 676792366, 676792388, 676792406, 676792422, 676792426, 676792432, 676792452, 676792460, 676792472, 676792488, 676792500, 676792504, 676792510, 676792514, 676792516,
676792528, 676792534, 676792570, 676792582, 676792592, 676792594, 676792598, 676792600, 676792620, 676792624, 676792630, 676792644, 676792656, 676792674, 676792682, 676792692, 676792706, 676792708, 676792714, 676792724, 676792736, 676792744, 676792784, 676792798, 676792816,
676792838, 676792848, 676792860, 676792864, 676792894, 676792922, 676792940, 676792950, 676792954, 676792968, 676792970, 676792990, 676792992, 676792994, 676793006, 676793026, 676793030, 676793038, 676793052, 676793056, 676793058, 676793060, 676793062, 676793092, 676793096,
676793100, 676793118, 676793122, 676793136, 676793138, 676793154, 676793160, 676793176, 676793178, 676793184, 676793202, 676793208, 676793266, 676793282, 676793290, 676793294, 676793296, 676793336, 676793364, 676793380, 676793384, 676793396, 676793400, 676793424, 676793426,
676793432, 676793434, 676793436, 676793438, 676793440, 676793442, 676793452, 676793462, 676793486, 676793488, 676793498, 676793510, 676793526, 676793542, 676793568, 676793574, 676793596, 676793598, 676793612, 676793638, 676793654, 676793668, 676793672, 676793690, 676793710,
676793724, 676793728, 676793736, 676793742, 676793746, 676793750, 676793758, 676793780, 676793812, 676793824, 676793848, 676793878, 676793890, 676793898, 676793902, 676793918, 676793974, 676793994, 676794002, 676794010, 676794020, 676794036, 676794050, 676794054, 676794058,
676794062, 676794070, 676794074, 676794080, 676794082, 676794084, 676794096, 676794102, 676794104, 676794106, 676794128, 676794134, 676794146, 676794168, 676794170, 676794194, 676794198, 676794200, 676794206, 676794212, 676794214, 676794220, 676794228, 676794236, 676794278,
676794310, 676794328, 676794346, 676794360, 676794404, 676794410, 676794414, 676794422, 676794452, 676794474, 676794482, 676794502, 676794504, 676794514, 676794528, 676794530, 676794558, 676794560, 676794570, 676794590, 676794604, 676794606, 676794612, 676794616, 676794622,
676794624, 676794628, 676794648, 676794650, 676794652, 676794656, 676794660, 676794664, 676794668, 676794674, 676794676, 676794678, 676794700, 676794706, 676794730, 676794754, 676794770, 676794776, 676794806, 676794826, 676794848, 676794854, 676794918, 676794928, 676794934,
676794946, 676794964, 676794976, 676794982, 676795006, 676795008, 676795024, 676795030, 676795046
